Organism: Pseudosporangium ferrugineum. Proteins placed by automatic annotation (unreviewed entries).

Sub-pathway: sn-glycerol 3-phosphate from glycerol
Step 1 of 1: glycerol kinase (EC 2.7.1.30). Genes: glpK (CLV70_11226, A0A2T0RWX5), glpK (CLV70_11229, A0A2T0RX92)
  glycerol + ATP = sn-glycerol 3-phosphate + ADP + H(+) [RHEA:21644]

Pathway: glycerol degradation via glycerol kinase pathway (polyol metabolism) in Pseudosporangium ferrugineum.
